Citric acid cycle in Enterococcus faecalis ERR2230105
Subsystem of AGORA2 Enterococcus faecalis ERR2230105, a genome-scale metabolic model of Enterococcus faecalis ERR2230105, version 2.01. It holds 7 reactions and 5 genes.

reaction | equation | compartment | EC | gene rule | PMID
CITL: Citrate Lyase | Citrate => Acetate + Oxaloacetate | cytosol | 4.1.3.6 | ERR2230105.contigs.RAST.CDS.1339 or ERR2230105.contigs.RAST.CDS.1338 or ERR2230105.contigs.RAST.CDS.1340 | -
MDH: Malate Dehydrogenase | L-malate + NAD+ <=> H+ + NADH + Oxaloacetate | cytosol | 1.1.1.299, 1.1.1.37 | ERR2230105.contigs.RAST.CDS.1041 | -
FRD2: fumarate reductase | Fumarate + Menaquinol 8 => Menaquinone 8 + Succinate | cytosol | 1.3.99.1 | unknown genes and ERR2230105.contigs.RAST.CDS.1782 and unknown genes | -
SUCD1: succinate dehydrogenase | FAD + Succinate <=> FADH2 + Fumarate | cytosol | 1.3.5.2 | ERR2230105.contigs.RAST.CDS.1782 | -
FRD3: fumarate reductase | 2-Demethylmenaquinol 8 + Fumarate => 2-Demethylmenaquinone 8 + Succinate | cytosol | 1.3.99.1 | unknown genes and ERR2230105.contigs.RAST.CDS.1782 and unknown gene | -
SUCDi: succinate dehydrogenase (irreversible) | Ubiquinone-8 + Succinate => Fumarate + Ubiquinol-8 | cytosol | 1.3.5.2 | unknown genes and ERR2230105.contigs.RAST.CDS.1782 and unknown genes | -
FRD7: fumarate reductase | Fumarate + Ubiquinol-8 => Ubiquinone-8 + Succinate | cytosol | 1.3.99.1 | - | -